Succinyl-CoA degradation in Erysiphe neolycopersici

Class: Ketone metabolism. Proteins placed by automatic annotation (unreviewed entries).

Sub-pathway: acetoacetyl-CoA from succinyl-CoA
Step 1 of 1: 3-oxoacid CoA-transferase (EC 2.8.3.5). Genes: OnM2_044067 (A0A420HUL9)
  a 3-oxo acid + succinyl-CoA = a 3-oxoacyl-CoA + succinate [RHEA:24564]
